Pathway: Lysine degradation - Virgibacillus pantothenticus
KEGG pathway vpt00310
Organism: Virgibacillus pantothenticus (Prokaryotes > Bacteria > Bacilli > Virgibacillus)
Genes are placed on KEGG's reference pathway by orthology. The organism may not use every step.
Class: Metabolism > Amino acid metabolism

Reactions
* 5-Oxopentanoate <=> Glutarate. 5-Oxopentanoate + NAD+ + H2O <=> Glutarate + NADH + H+ (R02401, EC 1.2.1.20). Catalysed by succinate-semialdehyde dehydrogenase / glutarate-semialdehyde dehydrogenase: KBP50_13300, KBP50_16855.
* Crotonoyl-CoA => (S)-3-Hydroxybutanoyl-CoA. (S)-3-Hydroxybutanoyl-CoA <=> Crotonoyl-CoA + H2O (R03026, EC 4.2.1.17). Catalysed by enoyl-CoA hydratase: KBP50_13955.
* Acetoacetyl-CoA => Acetyl-CoA. 2 Acetyl-CoA <=> CoA + Acetoacetyl-CoA (R00238, EC 2.3.1.9). Catalysed by acetyl-CoA C-acetyltransferase: KBP50_19950.
* [Dihydrolipoyllysine-residue succinyltransferase] S-glutaryldihydrolipoyllysine => Glutaryl-CoA. Glutaryl-CoA + Enzyme N6-(dihydrolipoyl)lysine <=> CoA + [Dihydrolipoyllysine-residue succinyltransferase] S-glutaryldihydrolipoyllysine (R02571, EC 2.3.1.61). Catalysed by 2-oxoglutarate dehydrogenase E2 component (dihydrolipoamide succinyltransferase): odhB (KBP50_04520).
* Enzyme N6-(dihydrolipoyl)lysine => Enzyme N6-(lipoyl)lysine. Enzyme N6-(dihydrolipoyl)lysine + NAD+ <=> Enzyme N6-(lipoyl)lysine + NADH + H+ (R07618, EC 1.8.1.4). Catalysed by dihydrolipoyl dehydrogenase: KBP50_02910, lpdA (KBP50_08225), lpdA (KBP50_10485).
* D-Lysine <=> 6-Amino-2-oxohexanoate. D-Lysine + 2-Oxo acid <=> 6-Amino-2-oxohexanoate + D-Amino acid (R02851, EC 2.6.1.21). Catalysed by D-alanine transaminase: dat (KBP50_04485).
* 4-Trimethylammoniobutanal => 4-Trimethylammoniobutanoate. 4-Trimethylammoniobutanal + NAD+ + H2O <=> 4-Trimethylammoniobutanoate + NADH + H+ (R03283, EC 1.2.1.3). Catalysed by aldehyde dehydrogenase (NAD+): KBP50_05440, KBP50_08285, KBP50_13945, KBP50_17065, KBP50_21490.
